Organism: Halodesulfovibrio marinisediminis DSM 17456. Proteins placed by automatic annotation (unreviewed entries).

Sub-pathway: UDP-alpha-D-glucuronate from UDP-alpha-D-glucose
Step 1 of 1: UDP-glucose 6-dehydrogenase (EC 1.1.1.22). Genes: SAMN02745161_0591 (A0A1N6DZA2)
  UDP-alpha-D-glucose + 2 NAD(+) + H2O = UDP-alpha-D-glucuronate + 2 NADH + 3 H(+) [RHEA:23596]

Pathway: UDP-alpha-D-glucuronate biosynthesis (nucleotide-sugar biosynthesis) in Halodesulfovibrio marinisediminis DSM 17456.
